# Redox homeostasis > ascorbate-based redox regulation > ascorbate metabolism > L-galactose biosynthesis pathway > phosphomannose isomerase (PMI)

Organism: Trifolium pratense
Source: MapMan bin assignment (PLAZA 5.0)

Genes assigned to this bin (1):
- TPR.G9701

Identifier: 10.5.6.1.1
Parent bin: Redox homeostasis > ascorbate-based redox regulation > ascorbate metabolism > L-galactose biosynthesis pathway
